Protein sumoylation in Crypturellus undulatus

Class: Protein modification. Proteins placed by automatic annotation (unreviewed entries).

Other members. Genes: Pias4 (CRYUND_R02488, A0A7K4L859), Pias2_0 (CRYUND_R05486, A0A7K4LCG3), Pias2_1 (CRYUND_R05440, A0A7K4LGR6), Nsmce2 (CRYUND_R13834, A0A7K4LR19), Pias1 (CRYUND_R02498, A0A7K4M2E7)
